MapMan bin: Vesicle trafficking > post-Golgi trafficking > target membrane fusion > membrane fusion complexes > R-type SNARE longin components > SEC22-group component
Species: Miscanthus sinensis
Database: MapMan bin assignment (PLAZA 5.0)
Identifier: 22.3.5.1.5.3
Parent bin: Vesicle trafficking > post-Golgi trafficking > target membrane fusion > membrane fusion complexes > R-type SNARE longin components

Genes assigned to this bin (4):
Misin01G054300 Misin02G038200 Misin05G009200 MisinT345600
